Sulfur metabolism in unclassified Coriobacteriia (metagenomic species pangenome msp_0666)
Subsystem of Gut microbiome atlas model msp_0666, a genome-scale metabolic model of unclassified Coriobacteriia (metagenomic species pangenome msp_0666). It holds 3 reactions.
The model file names no subsystems; reactions are grouped by the subsystem or pathway that their identifiers have in BiGG, VMH, KEGG or MetaCyc, so a group may be only a fragment of its pathway.

reaction | equation | compartment | EC | gene rule | PMID
Sulfur:oxygen oxidoreductase | H2O + O2 + S => H+ + Sulfite | cytosol | 1.13.11.18 | - | -
hydrogen-sulfide:NADP+ oxidoreductase | 3 NADPH + 4 H+ + Sulfite => 3 H2O + 3 NADP + H2S | cytosol | 1.8.1.2, 1.8.2.2 | - | -
AMP,sulfite:(FAD) oxidoreductase | APS + FADH2 => FAD + AMP + Sulfite | cytosol | 1.8.99.2 | - | -